Photobacterium_phosphoreum_S49_bc44_testmultiplegenomes (TheMEMOLab/SalmonMicrobialGenomeAtlas_SMGA): Histidine metabolism
Organism: Photobacterium phosphoreum
12 reactions and 10 genes.
The model file names no subsystems; reactions are grouped by the subsystem or pathway that their identifiers have in BiGG, VMH, KEGG or MetaCyc, so a group may be only a fragment of its pathway.

reaction | equation | compartment | EC | gene rule | PMID
1 5 phospho D ribosyl ATP diphosphate phospho alpha D ribosyl transferase | ATP + 5-Phospho-alpha-D-ribose 1-diphosphate → H+ + Diphosphate + 1-(5-Phosphoribosyl)-ATP | cytosol | 2.4.2.17 | Photobacterium_phosphoreum_S49_bc44__testmultiplegenomes.RAST.CDS.845 | -
Phosphoribosyl ATP pyrophosphohydrolase | H2O + 1-(5-Phosphoribosyl)-ATP → 2 H+ + Diphosphate + 1-(5-Phosphoribosyl)-AMP | cytosol | 3.6.1.31 | Photobacterium_phosphoreum_S49_bc44__testmultiplegenomes.RAST.CDS.852 | -
1 5 phospho D ribosyl AMP 1 6 hydrolase | H2O + 1-(5-Phosphoribosyl)-AMP ⇌ 1-(5-Phosphoribosyl)-5-[(5-phosphoribosylamino)methylideneamino]imidazole-4-carboxamide | cytosol | 3.5.4.19 | Photobacterium_phosphoreum_S49_bc44__testmultiplegenomes.RAST.CDS.852 | -
N 5 Phospho D ribosylformimino 5 amino 1 5 phospho D ribosyl 4 imidazolecarboxamide ketol isomerase | H+ + 1-(5-Phosphoribosyl)-5-[(5-phosphoribosylamino)methylideneamino]imidazole-4-carboxamide ⇌ 5-[(5-phospho-1-deoxyribulos-1-ylamino)methylideneamino]-1-(5-phosphoribosyl)imidazole-4-carboxamide | cytosol | 5.3.1.16 | Photobacterium_phosphoreum_S49_bc44__testmultiplegenomes.RAST.CDS.850 | -
R04558 | L-Glutamine + 5-[(5-phospho-1-deoxyribulos-1-ylamino)methylideneamino]-1-(5-phosphoribosyl)imidazole-4-carboxamide → 2 H+ + L-Glutamate + D-erythro-1-(Imidazol-4-yl)glycerol 3-phosphate + 5-Amino-1-(5-Phospho-D-ribosyl)imidazole-4-carboxamide | cytosol | 2.4.2.-, 4.1.3.-, 4.3.2.10 | Photobacterium_phosphoreum_S49_bc44__testmultiplegenomes.RAST.CDS.849 or Photobacterium_phosphoreum_S49_bc44__testmultiplegenomes.RAST.CDS.851 | -
D erythro 1 Imidazol 4 ylglycerol 3 phosphate hydro lyase | D-erythro-1-(Imidazol-4-yl)glycerol 3-phosphate → H2O + 3-(Imidazol-4-yl)-2-oxopropyl phosphate | cytosol | 4.2.1.19 | Photobacterium_phosphoreum_S49_bc44__testmultiplegenomes.RAST.CDS.848 | -
5 Amino 2 oxopentanoate 2 oxoglutarate aminotransferase | 2-Oxoglutarate + L-Histidinol phosphate ⇌ L-Glutamate + 3-(Imidazol-4-yl)-2-oxopropyl phosphate | cytosol | 2.6.1.9 | Photobacterium_phosphoreum_S49_bc44__testmultiplegenomes.RAST.CDS.847 | -
N Formimino L glutamate formiminohydrolase | L-Glutamate + Formamide → H2O + N-Formimidoyl-L-glutamate | cytosol | 3.5.3.8 | Photobacterium_phosphoreum_S49_bc44__testmultiplegenomes.RAST.CDS.3978 | -
L Histidinol phosphate phosphohydrolase | H2O + L-Histidinol phosphate → Phosphate + L-Histidinol | cytosol | 3.1.3.15 | Photobacterium_phosphoreum_S49_bc44__testmultiplegenomes.RAST.CDS.848 | -
L Histidinol NAD plus oxidoreductase | Nicotinamide adenine dinucleotide + L-Histidinol ⇌ H+ + Nicotinamide adenine dinucleotide - reduced + histl_L | cytosol | 1.1.1.23 | Photobacterium_phosphoreum_S49_bc44__testmultiplegenomes.RAST.CDS.846 | -
L histidinal NAD plus oxidoreductase | H2O + Nicotinamide adenine dinucleotide + histl_L → 2 H+ + Nicotinamide adenine dinucleotide - reduced + L-Histidine | cytosol | 1.1.1.23 | Photobacterium_phosphoreum_S49_bc44__testmultiplegenomes.RAST.CDS.846 | -
Imidazole acetaldehyde NAD plus oxidoreductase | H2O + Nicotinamide adenine dinucleotide + Imidazole-4-acetaldehyde → 2 H+ + Nicotinamide adenine dinucleotide - reduced + Imidazole-4-acetate | cytosol | 1.2.1.3 | Photobacterium_phosphoreum_S49_bc44__testmultiplegenomes.RAST.CDS.3443 | -